L-homocysteine biosynthesis in Moelleriella libera RCEF 2490

Class: Amino-acid biosynthesis. Proteins placed by automatic annotation (unreviewed entries).

Sub-pathway: L-homocysteine from S-adenosyl-L-homocysteine
Step 1 of 1: adenosylhomocysteinase (EC 3.13.2.1). Genes: AAL_07224 (A0A167XVZ8)
  S-adenosyl-L-homocysteine + H2O = L-homocysteine + adenosine [RHEA:21708]
